Organism: Solanum tuberosum
Source: MapMan bin assignment (Mercator4 v7, UniTato)

Genes assigned to this bin (1):
- Soltu.DM.10G002540

MapMan bin: 11 > 4 > 1 > 4 > 10
Identifier: 11.4.1.4.10
Parent bin: Chromatin organisation > nucleosome remodeling > SWI/SNF chromatin remodeling complexes > MINU-associated complex
